A KEGG organism pathway
Organism: Cottoperca gobio (Eukaryotes > Animals > Fishes > other Teleostei)
Projected from a reference pathway through KEGG orthologs, so not all of it need apply to this organism.

Reactions:
* (Glc)3 (GlcNAc)2 (Man)9 (PP-Dol)1 + Protein asparagine => Dolichyl diphosphate + (Glc)3 (GlcNAc)2 (Man)9 (Asn)1. Protein asparagine + G00008 <=> Dolichyl diphosphate + G00009 (R05976, EC 2.4.99.18). Catalysed by dolichyl-diphosphooligosaccharide---protein glycosyltransferase subunit 4: ost4 (115028807); dolichyl-diphosphooligosaccharide---protein glycosyltransferase: 115005154, stt3b (115015451), stt3a (115018593); dolichyl-diphosphooligosaccharide---protein glycosyltransferase subunit 1 (ribophorin I): rpn1 (115008619); dolichyl-diphosphooligosaccharide---protein glycosyltransferase subunit 2 (ribophorin II): rpn2 (115008725); dolichyl-diphosphooligosaccharide---protein glycosyltransferase subunit DAD1/OST2: dad1 (115022775); dolichyl-diphosphooligosaccharide---protein glycosyltransferase subunit DDOST/WBP1: ddost (115011408); dolichyl-diphosphooligosaccharide---protein glycosyltransferase subunit MAGT1/TUSC3: tusc3 (115013183), 115015103; oligosaccharyltransferase complex subunit OSTC: ostc (115023687); transmembrane protein 258: tmem258 (115010137); dolichyl-diphosphooligosaccharide--protein glycosyltransferase subunit KCP2: krtcap2 (115021884).
* (GlcNAc)2 (Man)9 (Asn)1 => (GlcNAc)2 (Man)8 (Asn)1. H2O + G00011 <=> D-Mannose + G10694 (R06722, EC 3.2.1.209). Catalysed by endoplasmic reticulum Man9GlcNAc2 1,2-alpha-mannosidase: man1b1b (115013303), man1b1a (115016675).
* (GlcNAc)2 (Man)8 (Asn)1 => (GlcNAc)2 (Man)5 (Asn)1. G10694 + 3 H2O <=> G00012 + 3 D-Mannose (R12479, EC 3.2.1.113). Catalysed by mannosyl-oligosaccharide alpha-1,2-mannosidase: 115020844, man1a2 (115026081), man1a1 (115028899).
* (GlcNAc)2 (Man)5 (Asn)1 => (GlcNAc)3 (Man)5 (Asn)1. UDP-N-acetyl-D-glucosamine + G00012 <=> UDP + G00013 (R05983, EC 2.4.1.101). Catalysed by alpha-1,3-mannosyl-glycoprotein beta-1,2-N-acetylglucosaminyltransferase: mgat1b (115015791), mgat1a (115021878).
* (GlcNAc)3 (Man)3 (Asn)1 => (GlcNAc)4 (Man)3 (Asn)1. UDP-N-acetyl-D-glucosamine + G00014 <=> UDP + G00015 (R05985, EC 2.4.1.143). Catalysed by alpha-1,6-mannosyl-glycoprotein beta-1,2-N-acetylglucosaminyltransferase: mgat2 (115003723), 115028857.
* (GlcNAc)4 (Man)3 (Asn)1 => Core fucose. GDP-L-fucose + G00015 <=> GDP + Core fucose (R05988, EC 2.4.1.68). Catalysed by glycoprotein 6-alpha-L-fucosyltransferase: fut8b (115003896).
* Core fucose => (Gal)2 (GlcNAc)4 (LFuc)1 (Man)3 (Asn)1. 2 UDP-D-galactose + Core fucose <=> 2 UDP + G00017 (R05989, EC 2.4.1.38). Catalysed by beta-1,4-galactosyltransferase 1: 115025593; beta-1,4-galactosyltransferase 2: b4galt2 (115022447); beta-1,4-galactosyltransferase 3: b4galt3 (115011152), 115020755.
* (GlcNAc)3 (Man)3 (Asn)1 => (GlcNAc)3 (LFuc)1 (Man)3 (Asn)1. GDP-L-fucose + G00014 <=> GDP + G10770 (R09319, EC 2.4.1.68). Catalysed by glycoprotein 6-alpha-L-fucosyltransferase: fut8b.
* (Gal)1 (GlcNAc)3 (LFuc)1 (Man)3 (Asn)1 => (Gal)1 (GlcNAc)2 (LFuc)1 (Man)3 (Asn)1. G13057 + H2O <=> N-Acetyl-D-glucosamine + G13058 (R09323, EC 3.2.1.52). Catalysed by hexosaminidase: hexd (115024272).
* UDP-N-acetyl-D-glucosamine + N-Acetyl-D-glucosaminyldiphosphodolichol <=> UDP + N,N'-Chitobiosyldiphosphodolichol (R05970, EC 2.4.1.141). Catalysed by beta-1,4-N-acetylglucosaminyltransferase: alg14 (115025717).
* GDP-D-mannose + G00003 <=> GDP + G00004 (R05973, EC 2.4.1.132). Catalysed by alpha-1,3/alpha-1,6-mannosyltransferase: alg2 (115021108).
* UDP-N-acetyl-D-glucosamine + G00015 <=> UDP + G00020 (R05987, EC 2.4.1.145). Catalysed by alpha-1,3-mannosylglycoprotein beta-1,4-N-acetylglucosaminyltransferase A/B: mgat4a (115026862).
* G00005 + GDP-D-mannose <=> G10526 + GDP (R06127, EC 2.4.1.131). Catalysed by alpha-1,2-mannosyltransferase: 115005546, alg11 (115016818).
* G10526 + GDP-D-mannose <=> G00006 + GDP (R06128, EC 2.4.1.131). Catalysed by alpha-1,2-mannosyltransferase: 115005546, alg11.
* GDP-D-mannose + G00004 <=> GDP + G00005 (R06238, EC 2.4.1.257). Catalysed by alpha-1,3/alpha-1,6-mannosyltransferase: alg2.
* Dolichyl phosphate D-mannose + G00006 <=> Dolichyl phosphate + G10595 (R06258, EC 2.4.1.258). Catalysed by alpha-1,3-mannosyltransferase: alg3 (115022850).
* Dolichyl phosphate D-mannose + G10596 <=> Dolichyl phosphate + G10597 (R06260, EC 2.4.1.260). Catalysed by alpha-1,6-mannosyltransferase: alg12 (115028430).
* Dolichyl phosphate D-mannose + G10597 <=> Dolichyl phosphate + G00007 (R06261, EC 2.4.1.261). Catalysed by alpha-1,2-mannosyltransferase: alg9 (115019463).

Interactions and regulation (reference wiring, genes placed by orthology):
* Key: -> activation, -| inhibition, => induced expression, =| repressed expression, --- binding, -+- dissociation, ..> indirect effect, -/- lost interaction, ... state change.
* man1b1b/man1b1a is linked to man1a2/man1a1/115020844 [MAN1A_C] (relation type not given)
* man1a2/man1a1/115020844 [MAN1A_C] is linked to mgat1b/mgat1a (relation type not given)

Other genes on the map:
* st3gal3a (115007075): CMP-N-acetylneuraminate-beta-1,4-galactoside alpha-2,3-sialyltransferase isoform X1 [K00781; EC 2.4.3.6]
* st3gal3b (115022030): CMP-N-acetylneuraminate-beta-1,4-galactoside alpha-2,3-sialyltransferase-like isoform X1 [K00781; EC 2.4.3.6]
* b4galnt3b (115010263): beta-1,4-N-acetylgalactosaminyltransferase 3-like isoform X1 [K09656; EC 2.4.1.244]
* b4galnt4a (115009853): LOW QUALITY PROTEIN: N-acetyl-beta-glucosaminyl-glycoprotein 4-beta-N-acetylgalactosaminyltransferase 1 [K09657; EC 2.4.1.244]
* chst8 (115005018): carbohydrate sulfotransferase 8-like [K09672; EC 2.8.2.-]
* 115005149: carbohydrate sulfotransferase 8-like [K09672; EC 2.8.2.-]
* hexa (115010050): beta-hexosaminidase subunit alpha isoform X1 [K12373; EC 3.2.1.52]
* hexb (115016639): beta-hexosaminidase subunit beta isoform X1 [K12373; EC 3.2.1.52]
* 115009692: alpha-1,3-mannosyl-glycoprotein 4-beta-N-acetylglucosaminyltransferase C-like isoform X1 [K13748; EC 2.4.1.201, 2.4.1.145]
* mgat4c (115010151): alpha-1,3-mannosyl-glycoprotein 4-beta-N-acetylglucosaminyltransferase C isoform X1 [K13748; EC 2.4.1.201, 2.4.1.145]
* 115010597: alpha-1,3-mannosyl-glycoprotein 4-beta-N-acetylglucosaminyltransferase C-like [K13748; EC 2.4.1.201, 2.4.1.145]

Name of this pathway: Various types of N-glycan biosynthesis - Cottoperca gobio
KEGG pathway cgob00513
Class: Metabolism > Glycan biosynthesis and metabolism

Modules complete in this genome:
* N-glycosylation by oligosaccharyltransferase (M00072)
